A KEGG organism pathway
Organism: Nonlabens marinus (Prokaryotes > Bacteria > Bacteroidota > Nonlabens)
The steps and any description are KEGG's general ones. This genome's genes are matched to them by orthology.
Only part of this genome's gene assignments is listed here.

Reaction sequence 1 (genes listed for only part of it):
1. 2-Oxoglutarate + Enzyme N6-(lipoyl)lysine => [Dihydrolipoyllysine-residue succinyltransferase] S-succinyldihydrolipoyllysine. 2-Oxoglutarate + Thiamin diphosphate <=> 3-Carboxy-1-hydroxypropyl-ThPP + CO2 (R00621, EC 1.2.4.2). Catalysed by 2-oxoglutarate dehydrogenase E1 component: NMS_1092. Then: 3-Carboxy-1-hydroxypropyl-ThPP + Enzyme N6-(lipoyl)lysine <=> [Dihydrolipoyllysine-residue succinyltransferase] S-succinyldihydrolipoyllysine + Thiamin diphosphate (R03316, EC 1.2.4.2). Catalysed by 2-oxoglutarate dehydrogenase E1 component: NMS_1092. Alternatively: 2-Oxoglutarate + Enzyme N6-(lipoyl)lysine <=> [Dihydrolipoyllysine-residue succinyltransferase] S-succinyldihydrolipoyllysine + CO2 (R01700, EC 1.2.4.2). Catalysed by 2-oxoglutarate dehydrogenase E1 component: NMS_1092.
2. [Dihydrolipoyllysine-residue succinyltransferase] S-succinyldihydrolipoyllysine <=> Succinyl-CoA + Enzyme N6-(dihydrolipoyl)lysine. Succinyl-CoA + Enzyme N6-(dihydrolipoyl)lysine <=> CoA + [Dihydrolipoyllysine-residue succinyltransferase] S-succinyldihydrolipoyllysine (R02570, EC 2.3.1.61). Catalysed by 2-oxoglutarate dehydrogenase E2 component (dihydrolipoamide succinyltransferase): NMS_1093.
3. Enzyme N6-(dihydrolipoyl)lysine <=> Enzyme N6-(lipoyl)lysine. Reaction R07618.
4. Succinyl-CoA <=> Succinate. ATP + Succinate + CoA <=> ADP + Orthophosphate + Succinyl-CoA (R00405, EC 6.2.1.5). Catalysed by succinyl-CoA synthetase alpha subunit: NMS_2242; succinyl-CoA synthetase beta subunit: NMS_2223.
5. Succinate <=> Fumarate. Quinone + Succinate <=> Hydroquinone + Fumarate (R02164, EC 1.3.5.1). Catalysed by succinate dehydrogenase flavoprotein subunit: NMS_0879; succinate dehydrogenase iron-sulfur subunit: NMS_0877; succinate dehydrogenase cytochrome b subunit: NMS_0880.
6. Fumarate <=> (S)-Malate. (S)-Malate <=> Fumarate + H2O (R01082, EC 4.2.1.2). Catalysed by fumarate hydratase, class II: NMS_2363.
7. (S)-Malate <=> Oxaloacetate. (S)-Malate + NAD+ <=> Oxaloacetate + NADH + H+ (R00342, EC 1.1.1.37). Catalysed by malate dehydrogenase: NMS_1524.

Reaction sequence 2:
1. Oxaloacetate + Acetyl-CoA <=> Citrate. Citrate + CoA <=> Acetyl-CoA + H2O + Oxaloacetate (R00351, EC 2.3.3.1). Catalysed by citrate synthase: NMS_0205.
2. Citrate <=> Isocitrate. Citrate <=> cis-Aconitate + H2O (R01325, EC 4.2.1.3). Catalysed by aconitate hydratase A / 2-methylisocitrate dehydratase: NMS_0128. Then: Isocitrate <=> cis-Aconitate + H2O (R01900, EC 4.2.1.3). Catalysed by aconitate hydratase A / 2-methylisocitrate dehydratase: NMS_0128. Alternatively: Citrate <=> Isocitrate (R01324, EC 4.2.1.3). Catalysed by aconitate hydratase A / 2-methylisocitrate dehydratase: NMS_0128.
3. Isocitrate => 2-Oxoglutarate. Isocitrate + NADP+ <=> Oxalosuccinate + NADPH + H+ (R01899, EC 1.1.1.42). Catalysed by isocitrate dehydrogenase: NMS_0049. Then: Oxalosuccinate <=> 2-Oxoglutarate + CO2 (R00268, EC 1.1.1.42). Catalysed by isocitrate dehydrogenase: NMS_0049. Alternatively: Isocitrate + NADP+ <=> 2-Oxoglutarate + CO2 + NADPH + H+ (R00267, EC 1.1.1.42). Catalysed by isocitrate dehydrogenase: NMS_0049.

Further reactions:
  Pyruvate + Thiamin diphosphate => 2-(alpha-Hydroxyethyl)thiamine diphosphate. Pyruvate + Thiamin diphosphate <=> 2-(alpha-Hydroxyethyl)thiamine diphosphate + CO2 (R00014, EC 1.2.4.1). Catalysed by pyruvate dehydrogenase E1 component subunit alpha: NMS_1450; pyruvate dehydrogenase E1 component subunit beta: NMS_0498.
  2-(alpha-Hydroxyethyl)thiamine diphosphate + Enzyme N6-(lipoyl)lysine <=> [Dihydrolipoyllysine-residue acetyltransferase] S-acetyldihydrolipoyllysine + Thiamin diphosphate (R03270, EC 1.2.4.1). Catalysed by pyruvate dehydrogenase E1 component subunit alpha: NMS_1450; pyruvate dehydrogenase E1 component subunit beta: NMS_0498.
  [Dihydrolipoyllysine-residue acetyltransferase] S-acetyldihydrolipoyllysine <=> Acetyl-CoA + Enzyme N6-(dihydrolipoyl)lysine. Acetyl-CoA + Enzyme N6-(dihydrolipoyl)lysine <=> CoA + [Dihydrolipoyllysine-residue acetyltransferase] S-acetyldihydrolipoyllysine (R02569, EC 2.3.1.12). Catalysed by pyruvate dehydrogenase E2 component (dihydrolipoyllysine-residue acetyltransferase): NMS_1451.
  Oxaloacetate => Phosphoenolpyruvate. ATP + Oxaloacetate <=> ADP + Phosphoenolpyruvate + CO2 (R00341, EC 4.1.1.49). Catalysed by phosphoenolpyruvate carboxykinase (ATP): NMS_1142.

Name of this pathway: Citrate cycle (TCA cycle) - Nonlabens marinus
KEGG pathway nmf00020
Class: Metabolism > Carbohydrate metabolism

Modules complete in this genome:
  Citrate cycle, first carbon oxidation, oxaloacetate => 2-oxoglutarate (M00010)
  Citrate cycle, second carbon oxidation, 2-oxoglutarate => oxaloacetate (M00011)
  Gluconeogenesis, oxaloacetate => fructose-6P (M00003)
